fatty acid β-oxidation II (peroxisome)

Organism: Eutrema salsugineum
Source: EsalsugineumCyc enzyme list, placed on PMN pathways by enzyme name (computationally predicted pathway/genome database)

Steps:
1. a 2,3,4-saturated fatty acid + coenzyme A + ATP => a 2,3,4-saturated fatty acyl CoA + diphosphate + AMP (EC 6.2.1; ACYLCOASYN-RXN)
   no enzyme is linked to this step in the database
2. a 2,3,4-saturated fatty acyl CoA + dioxygen => a (2E)-2-enoyl-CoA + hydrogen peroxide (EC 1.3.3.6; RXN-11026)
   enzyme: acyl-CoA oxidase, encoded by THHALV10024621M.G, THHALV10006988M.G, THHALV10003747M.G, THHALV10016360M.G, THHALV10010388M.G, THHALV10009440M.G
3. a (2E)-2-enoyl-CoA + H2O <=> a 2,3,4-saturated (3S)-3-hydroxyacyl-CoA (EC 4.2.1.17; ENOYL-COA-HYDRAT-RXN)
   enzyme: enoyl-CoA hydratase, encoded by THHALV10020152M.G, THHALV10024533M.G
4. a 2,3,4-saturated (3S)-3-hydroxyacyl-CoA + NAD+ <=> a 2,3,4-saturated 3-oxoacyl-CoA + NADH + H+ (EC 1.1.1.35; OHACYL-COA-DEHYDROG-RXN)
   enzyme: 3-hydroxyacyl-CoA dehydrogenase, encoded by THHALV10020152M.G, THHALV10018890M.G, THHALV10021099M.G, THHALV10024533M.G
5. a 2,3,4-saturated 3-oxoacyl-CoA + coenzyme A => a 2,3,4-saturated fatty acyl CoA + acetyl-CoA (EC 2.3.1.16; KETOACYLCOATHIOL-RXN)
   enzyme: Acetyl-CoA C-acyltransferase, encoded by THHALV10016622M.G, THHALV10004174M.G

Genes (12): THHALV10024621M.G, THHALV10006988M.G, THHALV10003747M.G, THHALV10016360M.G, THHALV10010388M.G, THHALV10009440M.G, THHALV10020152M.G, THHALV10024533M.G, THHALV10018890M.G, THHALV10021099M.G, THHALV10016622M.G, THHALV10004174M.G

Identifier: PWY-5136
Synonyms: fatty acid β-oxidation II (plants)
Pathway class: Fatty Acid Degradation
Part of: superpathway of glyoxylate cycle and fatty acid degradation
Linked pathways: a (2E)-2-enoyl-CoA -> fatty acid β-oxidation III (unsaturated, odd number); a 2,3,4-saturated (3S)-3-hydroxyacyl-CoA -> unsaturated, even numbered fatty acid β-oxidation
Evidence in the reference record: computational

Summary (from the reference record of this pathway):
The major site for fatty acid β-oxidation in animal cells is the mitochondrion. In plant cells, on the other side, the major sites are the peroxisome and glyoxysome (a specialized peroxisome found only in germinating seeds). The mitochondrion is also active, but is most likely reponsible only for degradation of branched-chain fatty acids. Another major difference lies in the structure of the enzymes. In animal mitochondria each enzyme of β-oxidation is a separate soluble protein. In contrast, plant peroxisomes and glyoxysomes contain multifunctional proteins (MFP) that catalyze multiple steps of the pathway. The main biochemical difference between the animal and bacterial β-oxidation pathway (see fatty acid β-oxidation I (generic)) and the plant peroxisomal counterpart lies in the first step, which converts an acyl-CoA to a (2E)-2-enoyl-CoA. In bacteria or animal mitochondria, this reaction is catalyzed by acyl-CoA dehydrogenase. The electrons removed by the oxidation pass through the respiratory chain to oxygen, generating water as the final product. In plant peroxisomes, this reaction is catalyzed by short-chain acyl-CoA oxidase. The electrons pass directly to oxygen and produce hydrogen peroxide, which is immediately cleaved by peroxisomal catalases. It is still debated whether fatty acids are activated to acyl-CoAs prior or after their transportation into peroxisomes. Two peroxisomal acyl-CoA synthetases have been recently identified and characterized from Arabidopsis thaliana [PMID 12366803]. Both enzymes are able to activate the full spectrum of fatty acids naturally found in the seed, and both genes are strongly induced during seed germination. These observations suggest that the two peroxisomal enzymes are involved in the fatty acid β-oxidation pathway.
